L-proline degradation into L-glutamate in Terriglobus saanensis SP1PR4

Class: Amino-acid degradation. Proteins placed by automatic annotation (unreviewed entries).

Sub-pathway: L-glutamate from L-proline
Step 1 of 2: proline dehydrogenase (EC 1.5.5.2). Genes: AciPR4_3359 (E8V8S6)
  L-proline + a quinone = (S)-1-pyrroline-5-carboxylate + a quinol + H(+) [RHEA:23784]
